Pathway: ABC transporters - Flammeovirgaceae bacterium
KEGG pathway fbt02010
Organism: Flammeovirgaceae bacterium (Prokaryotes > Bacteria > Bacteroidota > unclassified Flammeovirgaceae)
The steps and any description are KEGG's general ones. This genome's genes are matched to them by orthology.
Class: Environmental Information Processing > Membrane transport

Interactions and regulation (reference wiring, genes placed by orthology):
Orthophosphate is linked to the complex of D770_23305 [pstB] + D770_23300 [pstA] + D770_23295 [pstC] + D770_23290 [pstS] (relation type not given).
Lipopolysaccharide is linked to the complex of D770_01800 [wzt] group (D770_01800 [wzt], D770_01820 [wzt], D770_08265 [wzt], D770_11630 [wzt]) + D770_01795 [wzm]/D770_08270 [wzm]/D770_11625 [wzm] (relation type not given).
Fe3+ is linked to the complex of D770_13805 [afuC] + D770_13800 [afuB] + D770_13795 [afuA] (relation type not given).
Molybdate is linked to D770_00615 [modF] (relation type not given).
Lipoprotein is linked to the complex of D770_04600 [lolD]/D770_23225 [lolD] + D770_06555 [lolC_E_F]/D770_16035 [lolC_E_F]/D770_23220 [lolC_E_F] (relation type not given).
Lipopolysaccharide is linked to the complex of D770_14855 [lptB] + D770_25620 [lptG] + D770_01445 [lptF] (relation type not given).
Heme is linked to the complex of D770_06310 [ccmA] + D770_17570 [ccmB] + D770_17565 [ccmC] (relation type not given).
Phospholipid is linked to the complex of D770_14375 [mlaF]/D770_19360 [mlaF]/D770_27030 [mlaF] + D770_14380 [mlaE]/D770_19355 [mlaE]/D770_27035 [mlaE] + D770_14370 [mlaD]/D770_18270 [mlaD]/D770_19365 [mlaD] (relation type not given).
Zinc cation/Manganese/Fe2+ is linked to the complex of D770_02740 [troB] + D770_02730 [troD] + D770_02735 [troC] + D770_02745 [troA] (relation type not given).
D-Xylose is linked to D770_21555 [xylF] (relation type not given).
AI-2/D-Ribose/D-Xylose is linked to the complex of D770_14610 [rbsA] + D770_14605 [rbsC]/D770_14615 [rbsC] + D770_14620 [rbsB] (relation type not given).

Genes:
D770_13805: ABC transporter [K02010; EC 7.2.2.7]
D770_13800: binding-protein-dependent transport system inner membrane protein [K02011]
D770_13795: Fe3+ ABC transporter periplasmic protein [K02012]
D770_23305: phosphate ABC transporter ATP-binding protein [K02036; EC 7.3.2.1]
D770_23295: phosphate ABC transporter permease [K02037]
D770_23300: phosphate ABC transporter permease [K02038]
D770_23290: phosphate ABC transporter periplasmic phosphate-binding protein [K02040]
D770_14375: ABC transporter [K02065]
D770_19360: organic solvent ABC transporter ATP-binding protein [K02065]
D770_27030: ABC transporter ATP-binding protein [K02065]
D770_14380: organic solvents resistance ABC transporter permease [K02066]
D770_19355: organic solvents resistance ABC transporter permease [K02066]
D770_27035: hypothetical protein [K02066]
D770_14370: mammalian cell entry domain-containing protein [K02067]
D770_18270: hypothetical protein [K02067]
D770_19365: Mammalian cell entry related domain-containing protein [K02067]
D770_06310: ABC transporter [K02193; EC 7.6.2.5]
D770_17570: cytochrome c-type biogenesis protein CcmB [K02194]
D770_17565: cytochrome c biogenesis ABC transporter permease [K02195]
D770_00615: ABC transporter [K05776]
D770_14855: ABC transporter ATPase [K06861; EC 7.5.2.5]
D770_01445: permease [K07091]
D770_01795: ABC transporter [K09690]
D770_08270: ABC transporter [K09690]
D770_11625: ABC transporter [K09690]
D770_01800: polysaccharide\/polyol phosphate ABC transporter ATPase [K09691; EC 7.5.2.14]
D770_01820: ABC transporter ATP-binding protein [K09691; EC 7.5.2.14]
D770_08265: ABC transporter ATP-binding protein [K09691; EC 7.5.2.14]
D770_11630: ABC transporter [K09691; EC 7.5.2.14]
D770_06555: hypothetical protein [K09808]
D770_16035: lipoprotein release ABC transporter permease [K09808]
D770_23220: hypothetical protein [K09808]
D770_04600: ABC transporter [K09810; EC 7.6.2.-]
D770_23225: phosphonate-transporting ATPase [K09810; EC 7.6.2.-]
D770_04515: cell division protein [K09811]
D770_07525: cell division ATPase [K09812]
D770_14620: periplasmic binding protein/LacI transcriptional regulator [K10439]
D770_14605: inner-membrane translocator [K10440]
D770_14615: inner-membrane translocator [K10440]
D770_14610: ABC transporter-like protein [K10441; EC 7.5.2.7]
D770_21555: D-xylose transporter subunit XylF [K10543]
D770_17950: multidrug ABC transporter ATPase\/permease [K11085; EC 7.5.2.6]
D770_02745: manganese ABC transporter manganese binding lipoprotein [K11707]
D770_02735: ABC-3 protein [K11708]
D770_02730: ABC-3 protein [K11709]
D770_02740: ABC transporter [K11710; EC 7.2.2.5]
D770_25620: permease yjgp/yjgq family protein [K11720]
D770_12400: xenobiotic-transporting ATPase [K18889]
D770_12415: ABC transporter [K18890]
D770_21200: ABC transporter [K19340]
D770_21205: nitrous-oxide metabolic protein NosY [K19341]
D770_02690: sulfate-transporting ATPase [K20459]
D770_02695: hypothetical protein [K20461]
